Organism: Nitrosomonas europaea ATCC 19718, genome GCF_000009145.1 (Betaproteobacteria); 7 of 7 orthologous groups of one pathway present.

- NqrA, Na+-transporting NADH:ubiquinone oxidoreductase, subunit NqrA (COG1726; EC 7.2.1.1): ALW85_RS12490 (WP_011112870.1, 452 aa)
- NqrB, Na+-transporting NADH:ubiquinone oxidoreductase, subunit NqrB (COG1805; EC 7.2.1.1): ALW85_RS12485 (WP_011112869.1, 398 aa)
- NqrC, Na+-transporting NADH:ubiquinone oxidoreductase, subunit NqrC (COG2869; EC 7.2.1.1): ALW85_RS12480 (WP_011112868.1, 264 aa)
- NqrD, Na+-transporting NADH:ubiquinone oxidoreductase, subunit NqrD (COG1347; EC 7.2.1.1): ALW85_RS12475 (WP_041357345.1, 222 aa)
- NqrE, Na+-transporting NADH:ubiquinone oxidoreductase, subunit NqrE (COG2209; EC 7.2.1.1): ALW85_RS12470 (WP_011112866.1, 202 aa)
- NqrF, Na+-transporting NADH:ubiquinone oxidoreductase, subunit NqrF (COG2871; EC 7.2.1.1): ALW85_RS12465 (WP_011112865.1, 406 aa)
- NqrM, Na+-NQR maturation protein NqrM (COG2991): ALW85_RS12460 (WP_011112864.1, 416 aa)

Pathway or system: Na+-translocating NADH dehydrogenase.
